Organism: Nocardia arthritidis. Proteins placed by automatic annotation (unreviewed entries).

Other members. Genes: F5544_04725 (A0A6G9Y6I9), F5544_04740 (A0A6G9Y6M7), F5544_04730 (A0A6G9Y6N5), F5544_05045 (A0A6G9Y6T5), F5544_05050 (A0A6G9Y6T9), F5544_04735 (A0A6G9Y6X1), F5544_05040 (A0A6G9Y731), F5544_05025 (A0A6G9Y753), F5544_05305 (A0A6G9Y7E2), F5544_06935 (A0A6G9Y883), F5544_08735 (A0A6G9Y8V7), F5544_08885 (A0A6G9Y926), F5544_08880 (A0A6G9Y9C6), F5544_09860 (A0A6G9Y9H3), F5544_09865 (A0A6G9YA03), F5544_10545 (A0A6G9YAA3), F5544_10540 (A0A6G9YAB7), F5544_18035 (A0A6G9YE31), F5544_18465 (A0A6G9YER2), F5544_18460 (A0A6G9YEU5), F5544_23900 (A0A6G9YHF9), F5544_23890 (A0A6G9YHX4), F5544_25420 (A0A6G9YIB5), F5544_25430 (A0A6G9YIF3), F5544_26170 (A0A6G9YIR8), F5544_28835 (A0A6G9YKQ6), F5544_31675 (A0A6G9YLT8), F5544_31375 (A0A6G9YM60), F5544_33140 (A0A6G9YMM9), F5544_36665 (A0A6G9YPP0), F5544_40415 (A0A6G9YRG0)

Pathway: mycobactin biosynthesis (siderophore biosynthesis) in Nocardia arthritidis.
